Organism: Chara braunii
Source: MapMan bin assignment (PLAZA 5.0)

Component APC3 (1):
CBR_g102

Component APC6 (1):
CBR_g50377

Component APC7 (1):
CBR_g37168

Component APC8 (1):
CBR_g45228

MapMan bin: Cell cycle organisation > mitosis and meiosis > metaphase to anaphase transition > Anaphase-Promoting Complex/Cyclosome (APC/C)-dependent ubiquitination > APC/C E3 ubiquitin protein ligase complex > arc lamp subcomplex
Identifier: 13.3.3.1.1.2
Parent bin: Cell cycle organisation > mitosis and meiosis > metaphase to anaphase transition > Anaphase-Promoting Complex/Cyclosome (APC/C)-dependent ubiquitination > APC/C E3 ubiquitin protein ligase complex
Child terms with annotated genes: Cell cycle organisation > mitosis and meiosis > metaphase to anaphase transition > Anaphase-Promoting Complex/Cyclosome (APC/C)-dependent ubiquitination > APC/C E3 ubiquitin protein ligase complex > arc lamp subcomplex > component APC3 (1); Cell cycle organisation > mitosis and meiosis > metaphase to anaphase transition > Anaphase-Promoting Complex/Cyclosome (APC/C)-dependent ubiquitination > APC/C E3 ubiquitin protein ligase complex > arc lamp subcomplex > component APC6 (1); Cell cycle organisation > mitosis and meiosis > metaphase to anaphase transition > Anaphase-Promoting Complex/Cyclosome (APC/C)-dependent ubiquitination > APC/C E3 ubiquitin protein ligase complex > arc lamp subcomplex > component APC7 (1); Cell cycle organisation > mitosis and meiosis > metaphase to anaphase transition > Anaphase-Promoting Complex/Cyclosome (APC/C)-dependent ubiquitination > APC/C E3 ubiquitin protein ligase complex > arc lamp subcomplex > component APC8 (1)
